adenosine ribonucleotides de novo biosynthesis

Organism: Mimulus guttatus
Source: MguttatusCyc enzyme list, placed on PMN pathways by enzyme name (computationally predicted pathway/genome database)

Steps:
1. L-aspartate + IMP + GTP => adenylosuccinate + phosphate + GDP + 2 H+ (EC 6.3.4.4; ADENYLOSUCCINATE-SYNTHASE-RXN)
   enzyme: adenylosuccinate synthetase, encoded by Migut.K00072, Migut.J01782
2. adenylosuccinate => AMP + fumarate (EC 4.3.2.2; AMPSYN-RXN)
   enzyme: adenylosuccinate lyase, encoded by Migut.F00885
3. ATP + AMP <=> 2 ADP (EC 2.7.4.3; ADENYL-KIN-RXN)
   enzyme: adenylate kinase, encoded by Migut.L01651, Migut.D02183, Migut.I00516, Migut.K00366, Migut.B01035, Migut.H00008, Migut.C01276, Migut.D01244, Migut.F02014

Genes (12): Migut.K00072, Migut.J01782, Migut.F00885, Migut.L01651, Migut.D02183, Migut.I00516, Migut.K00366, Migut.B01035, Migut.H00008, Migut.C01276, Migut.D01244, Migut.F02014

Identifier: PWY-7219
Pathway class: Purine Riboucleotide De Novo Biosynthesis
Part of: superpathway of purine nucleotides de novo biosynthesis I; superpathway of adenosine nucleotides de novo biosynthesis I
Linked pathways: IMP -> Inosine-5'-phosphate Biosynthesis; L-aspartate -> L-aspartate biosynthesis; ADP -> ATP biosynthesis -> adenosine deoxyribonucleotides de novo biosynthesis I
Evidence in the reference record: experimental

Summary (from the reference record of this pathway):
The first purine nucleotide that is synthesized de novo is IMP (IMP). IMP is converted to adenylo-succinate by the enzyme adenylosuccinate synthetase, and the later is converted to the first adenosine nucleotide, AMP (AMP), by the action of adenylosuccinate lyase. AMP is phosphorylated to ADP and subsequently to ATP. The first reaction is catalyzed by adenylate kinase. Reactions that convert ADP to ATP are numerous and found in multiple pathways, including fueling pathways such as anaerobic respiration, TCA-cycle based aerobic respiration, fermentation, and glycolysis. However, a major source for this conversion is the ATP synthase complex, which is membrane bound and utilizes the proton gradient across membranes to phosphorylate ADP. This is the reaction depicted in this pathway. ADP can also be converted to the deoxy form. In bacterial systems genetic studies indicate that the majority of de novo purine biosynthetic genes are unlinked but may act as a single unit of regulation controlled by the `purR' repressor protein [PMID 2404765].
